A KEGG organism pathway
Organism: Bifidobacterium dentium Bd1 (Prokaryotes > Bacteria > Actinomycetota > Bifidobacterium)
The steps and any description are KEGG's general ones. This genome's genes are matched to them by orthology.

[Reaction sequence 1 (genes listed for only part of it)]
1) Decaprenol phosphate + UDP-N-acetyl-D-glucosamine => GlcNAc-pyrophosphoryldecaprenol. UDP-N-acetyl-D-glucosamine + Decaprenol phosphate <=> UMP + GlcNAc-pyrophosphoryldecaprenol (R12075, EC 2.7.8.35). Catalysed by UDP-GlcNAc:undecaprenyl-phosphate/decaprenyl-phosphate GlcNAc-1-phosphate transferase: rfe (BDP_0611).
2) GlcNAc-pyrophosphoryldecaprenol + dTDP-L-rhamnose => Rhamnosyl-N-acetyl-glucosaminyl-decaprenyl diphosphate. Reaction R12077. No gene is listed for this step.
3) Rhamnosyl-N-acetyl-glucosaminyl-decaprenyl diphosphate + UDP-alpha-D-galactofuranose => Glycolipid 3. UDP-alpha-D-galactofuranose + Rhamnosyl-N-acetyl-glucosaminyl-decaprenyl diphosphate <=> UDP + Glycolipid 3 (R12078, EC 2.4.1.287). Catalysed by rhamnopyranosyl-N-acetylglucosaminyl-diphospho-decaprenol beta-1,3/1,4-galactofuranosyltransferase: rfbF (BDP_2041).
4) Glycolipid 3 => Glycolipid 4. UDP-alpha-D-galactofuranose + Glycolipid 3 <=> UDP + Glycolipid 4 (R12079, EC 2.4.1.287). Catalysed by rhamnopyranosyl-N-acetylglucosaminyl-diphospho-decaprenol beta-1,3/1,4-galactofuranosyltransferase: rfbF.
5) Glycolipid 4 => Glycolipid 5. UDP-alpha-D-galactofuranose + Glycolipid 4 <=> UDP + Glycolipid 5 (R12080, EC 2.4.1.288). Catalysed by galactofuranosylgalactofuranosylrhamnosyl-N-acetylglucosaminyl-diphospho-decaprenol beta-1,5/1,6-galactofuranosyltransferase: rfbF (BDP_2042), rfbF (BDP_2053).

The pathway described above: Arabinogalactan biosynthesis - Mycobacterium - Bifidobacterium dentium Bd1
KEGG pathway bde00572
Class: Metabolism > Glycan biosynthesis and metabolism
